One subsystem of EMBL GEMs Tuberibacillus calidus DSM 17572, a genome-scale metabolic model of Tuberibacillus calidus DSM 17572: 6 reactions and 6 genes.
The model file names no subsystems; reactions are grouped by the subsystem or pathway that their identifiers have in BiGG, VMH, KEGG or MetaCyc, so a group may be only a fragment of its pathway.

1. Isocitrate lyase, EC 4.1.3.1
   Isocitrate => Glyoxylate + Succinate  (cytosol)
   Genes: WP_027726220.1

2. Malate synthase, EC 2.3.3.9
   Acetyl-CoA + Glyoxylate + H2O => CoA + H+ + L-Malate  (cytosol)
   Genes: WP_027726219.1

3. Malic enzyme (NAD), EC 1.1.1.39
   L-Malate + NAD+ => CO2 + NADH + Pyruvate  (cytosol)
   Genes: WP_027726190.1

4. Malic enzyme (NADP), EC 1.1.1.40
   L-Malate + NADP+ => CO2 + NADPH + Pyruvate  (cytosol)
   Genes: WP_027726190.1

5. Inorganic diphosphatase, EC 3.6.1.1
   H2O + Diphosphate => H+ + 2 Phosphate  (cytosol)
   Genes: WP_027724085.1 or WP_027725487.1

6. Phosphoenolpyruvate carboxykinase, EC 4.1.1.49
   ATP + Oxaloacetate => ADP + CO2 + Phosphoenolpyruvate  (cytosol)
   Genes: WP_027725375.1

Subsystem: Anaplerotic Reactions